Organism: Auraticoccus cholistanensis. Proteins placed by automatic annotation (unreviewed entries).

Member: assimilatory sulfite reductase (ferredoxin) (EC 1.8.7.1). Genes: nirB (GC722_14600, A0A6A9UZ51)
  hydrogen sulfide + 6 oxidized [2Fe-2S]-[ferredoxin] + 3 H2O = sulfite + 6 reduced [2Fe-2S]-[ferredoxin] + 7 H(+) [RHEA:23132]

Pathway: nitrate reduction (assimilation) (nitrogen metabolism) in Auraticoccus cholistanensis.
